Thiamine metabolism in Ovis aries
Subsystem of 9940 (GEMsforTrophicLevels), a genome-scale metabolic model of Ovis aries. It holds 7 reactions and 7 genes.

1. HMR_8744
   H2O + thiamin-PP => H+ + Pi + thiamin-P  (mitochondria)
   Genes: NTPCR

2. HMR_4204, EC 2.7.6.2
   ATP + thiamin => AMP + H+ + thiamin-PP  (cytosol)
   Genes: TPK1

3. HMR_4206, EC 2.7.6.2
   ATP + thiamin-PP => ADP + thiamin-PPP  (cytosol)
   Genes: TPK1

4. HMR_4207, EC 3.6.1.28
   H2O + thiamin-PPP => H+ + Pi + thiamin-PP  (cytosol)
   Genes: THTPA

5. HMR_4208, EC 3.6.1.15
   H2O + thiamin-PP => H+ + Pi + thiamin-P  (cytosol)
   Genes: NTPCR

6. HMR_8748
   H2O + thiamin-P => Pi + thiamin  (cytosol)

7. HMR_8746, EC 1.2.4.1
   H+ + pyruvate + thiamin-PP => 2-(alpha-hydroxyethyl)thiamine-diphosphate + CO2  (cytosol)
   Genes: (ENSOARG00020019674 and PDHB) or ((ENSOARG00020004733 or PDHA1) and PDHB)